A KEGG organism pathway
Organism: Flexistipes sinusarabici (Prokaryotes > Bacteria > Deferribacterota > Flexistipes)
Genes are placed on KEGG's reference pathway by orthology. The organism may not use every step.
Only part of this genome's gene assignments is listed here.

[Reactions]
  3-Hydroxypimeloyl-CoA => 3-Oxopimeloyl-CoA. 3-Hydroxypimeloyl-CoA + NAD+ <=> 3-Oxopimeloyl-CoA + NADH + H+ (R05305, EC 1.1.1.35). Catalysed by 3-hydroxyacyl-CoA dehydrogenase: Flexsi_0397.
  Acetoacetyl-CoA => Acetyl-CoA. 2 Acetyl-CoA <=> CoA + Acetoacetyl-CoA (R00238, EC 2.3.1.9). Catalysed by acetyl-CoA C-acetyltransferase: Flexsi_0169, Flexsi_2058.

The pathway described above: Benzoate degradation - Flexistipes sinusarabici
KEGG pathway fsi00362
Class: Metabolism > Xenobiotics biodegradation and metabolism
